Propanoate metabolism - Phreatobacter cathodiphilus
KEGG pathway phr00640
Organism: Phreatobacter cathodiphilus (Prokaryotes > Bacteria > Alphaproteobacteria > Phreatobacter)
Projected from a reference pathway through KEGG orthologs, so not all of it need apply to this organism.
Class: Metabolism > Carbohydrate metabolism

[Propanoyl-CoA metabolism, propanoyl-CoA => succinyl-CoA (module M00741, complete in this genome)]
Step 1: Propanoyl-CoA => (S)-Methylmalonyl-CoA. ATP + Propanoyl-CoA + HCO3- <=> ADP + Orthophosphate + (S)-Methylmalonyl-CoA (R01859, EC 6.4.1.3). Catalysed by propionyl-CoA carboxylase alpha subunit: C6569_09615; propionyl-CoA carboxylase beta subunit: C6569_08005.
Step 2: (S)-Methylmalonyl-CoA <=> (R)-Methylmalonyl-CoA. (R)-Methylmalonyl-CoA <=> (S)-Methylmalonyl-CoA (R02765, EC 5.1.99.1). Catalysed by methylmalonyl-CoA/ethylmalonyl-CoA epimerase: mce (C6569_09190).
Step 3: (R)-Methylmalonyl-CoA <=> Succinyl-CoA (R00833, EC 5.4.99.2). Catalysed by methylmalonyl-CoA mutase: C6569_02390, C6569_02405.

[Further reactions]
Propenoyl-CoA <=> 3-Hydroxypropionyl-CoA. 3-Hydroxypropionyl-CoA <=> Propenoyl-CoA + H2O (R03045, EC 4.2.1.17). Catalysed by enoyl-CoA hydratase: C6569_15720; 3-hydroxyacyl-CoA dehydrogenase / enoyl-CoA hydratase / 3-hydroxybutyryl-CoA epimerase: C6569_15460.
3-Oxopropanoate => Acetyl-CoA. 3-Oxopropanoate + CoA + NAD+ <=> Acetyl-CoA + CO2 + NADH + H+ (R00705, EC 1.2.1.18, 1.2.1.27). Catalysed by malonate-semialdehyde dehydrogenase (acetylating) / methylmalonate-semialdehyde dehydrogenase: mmsA (C6569_06790).
3-Oxopropanoate => Acetyl-CoA. 3-Oxopropanoate + CoA + NADP+ <=> Acetyl-CoA + CO2 + NADPH + H+ (R00706, EC 1.2.1.18). Catalysed by malonate-semialdehyde dehydrogenase (acetylating) / methylmalonate-semialdehyde dehydrogenase: mmsA.
(Z)-But-2-ene-1,2,3-tricarboxylate <=> (2S,3R)-3-Hydroxybutane-1,2,3-tricarboxylate. (2S,3R)-3-Hydroxybutane-1,2,3-tricarboxylate <=> (Z)-But-2-ene-1,2,3-tricarboxylate + H2O (R04425, EC 4.2.1.99). Catalysed by aconitate hydratase A / 2-methylisocitrate dehydratase: acnA (C6569_20025).
Propanoyl-CoA <=> Propionyladenylate. Propionyladenylate + CoA <=> AMP + Propanoyl-CoA (R00926, EC 6.2.1.1, 6.2.1.17). Catalysed by acetyl-CoA synthetase: C6569_14520, acs (C6569_17755); propionyl-CoA synthetase: prpE (C6569_11860).
Propionyladenylate <=> Propanoate. ATP + Propanoate <=> Diphosphate + Propionyladenylate (R01354, EC 6.2.1.1, 6.2.1.17). Catalysed by acetyl-CoA synthetase: C6569_14520, acs; propionyl-CoA synthetase: prpE.
Enzyme N6-(dihydrolipoyl)lysine => Enzyme N6-(lipoyl)lysine. Enzyme N6-(dihydrolipoyl)lysine + NAD+ <=> Enzyme N6-(lipoyl)lysine + NADH + H+ (R07618, EC 1.8.1.4). Catalysed by dihydrolipoyl dehydrogenase: C6569_01315, lpdA (C6569_07510).
Propenoyl-CoA => Propanoyl-CoA. Propanoyl-CoA + NADP+ <=> Propenoyl-CoA + NADPH + H+ (R00919, EC 1.3.1.-). Catalysed by acrylyl-CoA reductase (NADPH): C6569_18095.
3-Oxopropanoate <=> beta-Alanine. L-Alanine + 3-Oxopropanoate <=> Pyruvate + beta-Alanine (R00907, EC 2.6.1.18). Catalysed by beta-alanine--pyruvate transaminase: C6569_04410, C6569_17530.
beta-Alanine <=> 3-Oxopropanoate. beta-Alanine + 2-Oxoglutarate <=> 3-Oxopropanoate + L-Glutamate (R00908, EC 2.6.1.19). Catalysed by 4-aminobutyrate aminotransferase: gabT (C6569_21365).
Acetyl-CoA => Malonyl-CoA. ATP + Acetyl-CoA + HCO3- <=> ADP + Orthophosphate + Malonyl-CoA (R00742, EC 6.4.1.2). Catalysed by acetyl-CoA carboxylase, biotin carboxylase subunit: accC (C6569_06310); acetyl-CoA carboxylase carboxyl transferase subunit alpha: C6569_16720; acetyl-CoA carboxylase carboxyl transferase subunit beta: C6569_03570; acetyl-CoA carboxylase biotin carboxyl carrier protein: accB (C6569_06315).
Malonyl-CoA => Acetyl-CoA. Malonyl-CoA <=> Acetyl-CoA + CO2 (R00233, EC 4.1.1.9). Catalysed by malonyl-CoA decarboxylase: C6569_15710.
(S)-Methylmalonate semialdehyde => Propanoyl-CoA. (S)-Methylmalonate semialdehyde + CoA + NAD+ <=> Propanoyl-CoA + CO2 + NADH + H+ (R00935, EC 1.2.1.27). Catalysed by malonate-semialdehyde dehydrogenase (acetylating) / methylmalonate-semialdehyde dehydrogenase: mmsA.
Succinate <=> Succinyl-CoA. ATP + Succinate + CoA <=> ADP + Orthophosphate + Succinyl-CoA (R00405, EC 6.2.1.5). Catalysed by succinyl-CoA synthetase alpha subunit: C6569_01335.
Glycerone phosphate => Methylglyoxal. Glycerone phosphate <=> Methylglyoxal + Orthophosphate (R01016, EC 4.2.3.3). Catalysed by methylglyoxal synthase: C6569_21055.

[Modules complete in this genome]
Propanoyl-CoA metabolism, propanoyl-CoA => succinyl-CoA (M00741)
